Folate transport and metabolism - Parvicella tangerina
KEGG pathway ptan04981
Organism: Parvicella tangerina (Prokaryotes > Bacteria > Bacteroidota > Parvicella)
Projected from a reference pathway through KEGG orthologs, so not all of it need apply to this organism.
Only part of this genome's gene assignments is listed here.
Class: Organismal Systems > Digestive system

Genes
* dfrA (CRYO30217_03512): Dihydrofolate reductase [K00287; EC 1.5.1.3]
* metH_2 (CRYO30217_00358): Methionine synthase [K00548; EC 2.1.1.13]
* thyA2 (CRYO30217_03514): Thymidylate synthase 2 [K00560; EC 2.1.1.45]
* glyA (CRYO30217_01013): Serine hydroxymethyltransferase [K00600; EC 2.1.2.1]
